Glycolysis / Gluconeogenesis - Simonsiella muelleri
KEGG pathway smur00010
Organism: Simonsiella muelleri (Prokaryotes > Bacteria > Betaproteobacteria > Simonsiella)
The steps and any description are KEGG's general ones. This genome's genes are matched to them by orthology.
Class: Metabolism > Carbohydrate metabolism

[Glycolysis, core module involving three-carbon compounds (module M00002, complete in this genome)]
Step 1: Glycerone phosphate <=> D-Glyceraldehyde 3-phosphate. D-Glyceraldehyde 3-phosphate <=> Glycerone phosphate (R01015, EC 5.3.1.1). Catalysed by triosephosphate isomerase (TIM): BWP33_03675.
Step 2: D-Glyceraldehyde 3-phosphate <=> 3-Phospho-D-glyceroyl phosphate. D-Glyceraldehyde 3-phosphate + Orthophosphate + NAD+ <=> 3-Phospho-D-glyceroyl phosphate + NADH + H+ (R01061, EC 1.2.1.12). Catalysed by glyceraldehyde 3-phosphate dehydrogenase (phosphorylating): BWP33_11250.
Step 3: 3-Phospho-D-glyceroyl phosphate <=> 3-Phospho-D-glycerate. ATP + 3-Phospho-D-glycerate <=> ADP + 3-Phospho-D-glyceroyl phosphate (R01512, EC 2.7.2.3). Catalysed by phosphoglycerate kinase: BWP33_00430.
Step 4: 3-Phospho-D-glycerate <=> 2-Phospho-D-glycerate. 2-Phospho-D-glycerate <=> 3-Phospho-D-glycerate (R01518, EC 5.4.2.11). Catalysed by 2,3-bisphosphoglycerate-dependent phosphoglycerate mutase: gpmA (BWP33_00080); 2,3-bisphosphoglycerate-dependent phosphoglycerate mutase: BWP33_06010.
Step 5: 2-Phospho-D-glycerate <=> Phosphoenolpyruvate. 2-Phospho-D-glycerate <=> Phosphoenolpyruvate + H2O (R00658, EC 4.2.1.11). Catalysed by enolase 1/2/3: BWP33_09675.
Step 6: Phosphoenolpyruvate => Pyruvate. ATP + Pyruvate <=> ADP + Phosphoenolpyruvate (R00200, EC 2.7.1.40). Catalysed by pyruvate kinase: BWP33_09275.

[Pyruvate oxidation, pyruvate => acetyl-CoA (module M00307, complete in this genome)]
Step 1: Pyruvate + Thiamin diphosphate => 2-(alpha-Hydroxyethyl)thiamine diphosphate. Pyruvate + Thiamin diphosphate <=> 2-(alpha-Hydroxyethyl)thiamine diphosphate + CO2 (R00014, EC 1.2.4.1). Catalysed by pyruvate dehydrogenase E1 component: BWP33_10450.
Step 2: 2-(alpha-Hydroxyethyl)thiamine diphosphate + Enzyme N6-(lipoyl)lysine <=> [Dihydrolipoyllysine-residue acetyltransferase] S-acetyldihydrolipoyllysine + Thiamin diphosphate (R03270, EC 1.2.4.1). Catalysed by pyruvate dehydrogenase E1 component: BWP33_10450.
Step 3: [Dihydrolipoyllysine-residue acetyltransferase] S-acetyldihydrolipoyllysine <=> Acetyl-CoA + Enzyme N6-(dihydrolipoyl)lysine. Acetyl-CoA + Enzyme N6-(dihydrolipoyl)lysine <=> CoA + [Dihydrolipoyllysine-residue acetyltransferase] S-acetyldihydrolipoyllysine (R02569, EC 2.3.1.12). Catalysed by pyruvate dehydrogenase E2 component (dihydrolipoyllysine-residue acetyltransferase): BWP33_10445.
- Alternative to steps 1-3: Pyruvate => Acetyl-CoA. Pyruvate + CoA + NAD+ <=> Acetyl-CoA + CO2 + NADH + H+ (R00209, EC 1.2.1.104). Catalysed by pyruvate dehydrogenase E1 component: BWP33_10450; dihydrolipoyl dehydrogenase: BWP33_00705, BWP33_05915, BWP33_03400; pyruvate dehydrogenase E2 component (dihydrolipoyllysine-residue acetyltransferase): BWP33_10445.
Step 4: Enzyme N6-(dihydrolipoyl)lysine <=> Enzyme N6-(lipoyl)lysine. Enzyme N6-(dihydrolipoyl)lysine + NAD+ <=> Enzyme N6-(lipoyl)lysine + NADH + H+ (R07618, EC 1.8.1.4). Catalysed by dihydrolipoyl dehydrogenase: BWP33_00705, BWP33_05915, BWP33_03400.

[Glycolysis (Embden-Meyerhof pathway), glucose => pyruvate (module M00001, partly present)]
Step 1: alpha-D-Glucose => alpha-D-Glucose 6-phosphate. ATP + alpha-D-Glucose <=> ADP + alpha-D-Glucose 6-phosphate (R01786, EC 2.7.1.2). Catalysed by glucokinase: BWP33_11855.
Step 2: alpha-D-Glucose 6-phosphate <=> D-Fructose 6-phosphate (R13199, EC 5.3.1.9). Catalysed by glucose-6-phosphate isomerase: BWP33_11890.
Step 3: D-Fructose 6-phosphate => D-Fructose 1,6-bisphosphate. Reaction R00756 or R05805. No gene is listed for this step.
Step 4: D-Fructose 1,6-bisphosphate <=> Glycerone phosphate + D-Glyceraldehyde 3-phosphate (R01068, EC 4.1.2.13). Catalysed by fructose-bisphosphate aldolase, class II: BWP33_04875.
Step 5: Glycerone phosphate <=> D-Glyceraldehyde 3-phosphate. Reaction R01015 (BWP33_03675), as in step 1 of module M00002.
Step 6: D-Glyceraldehyde 3-phosphate <=> 3-Phospho-D-glyceroyl phosphate. Reaction R01061 (BWP33_11250), as in step 2 of module M00002.
Step 7: 3-Phospho-D-glyceroyl phosphate <=> 3-Phospho-D-glycerate. Reaction R01512 (BWP33_00430), as in step 3 of module M00002.
Step 8: 3-Phospho-D-glycerate <=> 2-Phospho-D-glycerate. Reaction R01518 (gpmA, BWP33_06010), as in step 4 of module M00002.
Step 9: 2-Phospho-D-glycerate <=> Phosphoenolpyruvate. Reaction R00658 (BWP33_09675), as in step 5 of module M00002.
Step 10: Phosphoenolpyruvate => Pyruvate. Reaction R00200 (BWP33_09275), as in step 6 of module M00002.

[Further reactions]
- D-Fructose 1,6-bisphosphate => D-Fructose 6-phosphate. D-Fructose 1,6-bisphosphate + H2O <=> D-Fructose 6-phosphate + Orthophosphate (R00762, EC 3.1.3.11). Catalysed by fructose-1,6-bisphosphatase I: BWP33_01830.
- alpha-D-Glucose <=> beta-D-Glucose (R01602, EC 5.1.3.3). Catalysed by aldose 1-epimerase: BWP33_04445.
- beta-D-Glucose => beta-D-Glucose 6-phosphate. ATP + beta-D-Glucose <=> ADP + beta-D-Glucose 6-phosphate (R01600, EC 2.7.1.2). Catalysed by glucokinase: BWP33_11855.
- alpha-D-Glucose 6-phosphate <=> beta-D-Glucose 6-phosphate (R02739, EC 5.3.1.9). Catalysed by glucose-6-phosphate isomerase: BWP33_11890.
- alpha-D-Glucose 6-phosphate <=> beta-D-Fructose 6-phosphate (R02740, EC 5.3.1.9). Catalysed by glucose-6-phosphate isomerase: BWP33_11890.
- Pyruvate <=> Phosphoenolpyruvate. ATP + Pyruvate + H2O <=> AMP + Phosphoenolpyruvate + Orthophosphate (R00199, EC 2.7.9.2). Catalysed by pyruvate, water dikinase: BWP33_10575.
- Acetaldehyde <=> Acetate. Acetaldehyde + NAD+ + H2O <=> Acetate + NADH + H+ (R00710, EC 1.2.1.3). Catalysed by aldehyde dehydrogenase (NAD+): BWP33_08135.
- (S)-Lactate <=> Pyruvate. (S)-Lactate + NAD+ <=> Pyruvate + NADH + H+ (R00703, EC 1.1.1.27). Catalysed by L-lactate dehydrogenase: BWP33_03510.
- Ethanol <=> Acetaldehyde. Ethanol + NAD+ <=> Acetaldehyde + NADH + H+ (R00754, EC 1.1.1.1). Catalysed by S-(hydroxymethyl)glutathione dehydrogenase / alcohol dehydrogenase: BWP33_09915.

[Modules complete in this genome]
- Glycolysis, core module involving three-carbon compounds (M00002)
- Pyruvate oxidation, pyruvate => acetyl-CoA (M00307)
